Nuclear Envelope Breakdown

Organism: Gallus gallus
Source: Reactome R-GGA-2980766; GO: mitotic nuclear membrane disassembly (GO:0007077)

Inferred computationally, by protein orthology, from the curated human pathway; names of forms and residue numbers follow that pathway's proteins.

Parent pathway: Mitotic Prophase
Sub-pathways:
- Activation of NIMA Kinases NEK9, NEK6, NEK7
- Nuclear Pore Complex (NPC) Disassembly
- Depolymerization of the Nuclear Lamina

References, PMID: 19234477

Members (sub-pathways included) (38): AAAS, CCNB2, CDK1, LOC776067, LPIN1, LPIN2, NDC1, NEK6, NEK7, NEK9, NUP107, NUP133, NUP153, NUP155, NUP160, NUP188, NUP205, NUP210, NUP214, NUP35, NUP37, NUP42, NUP43, NUP50, NUP54, NUP62CL, NUP85, NUP88, NUP93, NUP98, PLK1, POM121C, PRKCB, RAE1, RCJMB04_10d12, SEC13, SEH1L, TPR